MapMan bin: RNA biosynthesis > DNA-dependent RNA polymerase (Pol) complexes > Pol I-V shared regulatory components > subunit 6
Species: Lotus japonicus
Database: MapMan bin assignment (PLAZA 5.0)
Identifier: 15.1.6.4
Parent bin: RNA biosynthesis > DNA-dependent RNA polymerase (Pol) complexes > Pol I-V shared regulatory components

Genes assigned to this bin (2):
- LjContig00564g0007738
- Lj2g0002682
